Organism: Digitaria exilis
Source: MapMan bin assignment (PLAZA 5.0)

Genes assigned to this bin (4):
Dexi3B01G0031480, Dexi7A01G0003430, Dexi7B01G0004270, Dexi3A01G0030210

MapMan bin: RNA processing > pre-mRNA splicing > spliceosome-associated non-snRNP MOS4-associated complex (MAC) > core components > component CDC5/MAC1
Identifier: 16.2.5.1.2
Parent bin: RNA processing > pre-mRNA splicing > spliceosome-associated non-snRNP MOS4-associated complex (MAC) > core components
